# Biosynthesis of various plant secondary metabolites - Diaphorobacter sp. HDW4A
KEGG pathway dih00999
Organism: Diaphorobacter sp. HDW4A (Prokaryotes > Bacteria > Betaproteobacteria > Diaphorobacter)
Projected from a reference pathway through KEGG orthologs, so not all of it need apply to this organism.
Class: Metabolism > Biosynthesis of other secondary metabolites

Reactions:
- L-Methionine => S-Adenosyl-L-methionine. Orthophosphate + Diphosphate + S-Adenosyl-L-methionine <=> ATP + L-Methionine + H2O (R00177, EC 2.5.1.6). Catalysed by S-adenosylmethionine synthetase: G7047_18215.
- 3-Dehydroshikimate => 3,5-Dehydroshikimate. 3-Dehydroshikimate + NADP+ <=> 3,5-Dehydroshikimate + NADPH + H+ (R12885, EC 1.1.1.25). Catalysed by shikimate dehydrogenase: aroE (G7047_28050).
